Flagellar assembly - Candidatus Ecksteinia adelgidicola
KEGG pathway eag02040
Organism: Candidatus Ecksteinia adelgidicola (Prokaryotes > Bacteria > other Gammaproteobacteria > unclassified Gammaproteobacteria)
Genes are placed on KEGG's reference pathway by orthology. The organism may not use every step.
Only part of this genome's gene assignments is listed here.
Class: Cellular Processes > Cell motility

Genes:
rpoD (F7X37_00003): RNA polymerase primary sigma factor [K03086]
